S-adenosylmethioninamine biosynthesis in Tetracentron sinense

Class: Amine and polyamine biosynthesis. Proteins placed by automatic annotation (unreviewed entries).

Sub-pathway: S-adenosylmethioninamine from S-adenosyl-L-methionine
Step 1 of 1: adenosylmethionine decarboxylase (EC 4.1.1.50). Genes: HHK36_026641 (A0A834YK05), HHK36_024377 (A0A834YKW2), HHK36_022837 (A0A834YQQ3), HHK36_012548 (A0A834ZFI2), HHK36_032847 (A0A835CWN5), HHK36_029848 (A0A835D249), HHK36_013755 (A0A835DH16)
  S-adenosyl-L-methionine + H(+) = S-adenosyl 3-(methylsulfanyl)propylamine + CO2 [RHEA:15981]
